Organism: Faucicola atlantae. Proteins placed by automatic annotation (unreviewed entries).

Member: anhydro-N-acetylmuramic acid kinase (EC 2.7.1.170). Genes: anmK (A9306_02425, A0A1B8Q9J6)
  1,6-anhydro-N-acetyl-beta-muramate + ATP + H2O = N-acetyl-D-muramate 6-phosphate + ADP + H(+) [RHEA:24952]
Member: UDP-N-acetylmuramate L-alanyl-gamma-D-glutamyl-meso-2,6-diaminoheptanedioate ligase (EC 6.3.2.45). Genes: mpl (A9306_02255, A0A1B8Q9H0)
  UDP-N-acetyl-alpha-D-muramate + L-alanyl-gamma-D-glutamyl-meso-2,6-diaminopimelate + ATP = UDP-N-acetyl-alpha-D-muramoyl-L-alanyl-gamma-D-glutamyl-meso-2,6-diaminopimelate + ADP + phosphate + H(+) [RHEA:29563]
Other members. Genes: nagZ (A9306_01475, A0A1B8Q9Y3)

Pathway: peptidoglycan recycling (cell wall biogenesis) in Faucicola atlantae.
